Organism: Vibrio hepatarius. Proteins placed by automatic annotation (unreviewed entries).

Sub-pathway: (R)-pantoate from 3-methyl-2-oxobutanoate
Step 1 of 2: 3-methyl-2-oxobutanoate hydroxymethyltransferase (EC 2.1.2.11). Genes: panB (AKJ31_08620, A0A0M0I0X8)
  (6R)-5,10-methylene-5,6,7,8-tetrahydrofolate + 3-methyl-2-oxobutanoate + H2O = 2-dehydropantoate + (6S)-5,6,7,8-tetrahydrofolate [RHEA:11824]
Step 2 of 2: 2-dehydropantoate 2-reductase (EC 1.1.1.169). Genes: AKJ31_09915 (A0A0M0I0U6)
  (R)-pantoate + NADP(+) = 2-dehydropantoate + NADPH + H(+) [RHEA:16233]

Sub-pathway: (R)-pantothenate from (R)-pantoate and beta-alanine
Step 1 of 1: pantoate--beta-alanine ligase (AMP-forming) (EC 6.3.2.1). Genes: panC (AKJ31_08625, A0A0M0I0X4)
  (R)-pantoate + beta-alanine + ATP = (R)-pantothenate + AMP + diphosphate + H(+) [RHEA:10912]

Pathway: (R)-pantothenate biosynthesis (cofactor biosynthesis) in Vibrio hepatarius.
